Chorismate biosynthesis in Paraburkholderia ultramafica

Class: Metabolic intermediate biosynthesis. Proteins placed by automatic annotation (unreviewed entries).

Sub-pathway: chorismate from D-erythrose 4-phosphate and phosphoenolpyruvate
Step 1 of 7: 3-deoxy-7-phosphoheptulonate synthase (EC 2.5.1.54). Genes: aroG_1 (LMG28614_01221, A0A6S7B076), aroG_2 (LMG28614_03506, A0A6S7BLA5)
  D-erythrose 4-phosphate + phosphoenolpyruvate + H2O = 7-phospho-2-dehydro-3-deoxy-D-arabino-heptonate + phosphate [RHEA:14717]
Step 2 of 7: 3-dehydroquinate synthase (EC 4.2.3.4). Genes: aroB (LMG28614_03976, A0A6S7BKS7)
  7-phospho-2-dehydro-3-deoxy-D-arabino-heptonate = 3-dehydroquinate + phosphate [RHEA:21968]
Step 3 of 7: 3-dehydroquinate dehydratase (EC 4.2.1.10). Genes: aroQ_1 (LMG28614_00121, A0A6S7ARY2), aroQ1 (LMG28614_01620, A0A6S7AZY9), aroQ_2 (LMG28614_03403, A0A6S7CZ68)
  3-dehydroquinate = 3-dehydroshikimate + H2O [RHEA:21096]
Step 4 of 7: shikimate dehydrogenase (NADP(+)) (EC 1.1.1.25). Genes: aroE_2 (LMG28614_03404, A0A6S7B8P6), aroE_3 (LMG28614_04702, A0A6S7BZM0), aroE_1 (LMG28614_01626, A0A6S7C822)
  shikimate + NADP(+) = 3-dehydroshikimate + NADPH + H(+) [RHEA:17737]
Step 5 of 7: shikimate kinase (EC 2.7.1.71). Genes: aroK_2 (LMG28614_03975, A0A6S7BBQ4), aroK_1 (LMG28614_01893, A0A6S7BCI0)
  shikimate + ATP = 3-phosphoshikimate + ADP + H(+) [RHEA:13121]
Step 6 of 7: 3-phosphoshikimate 1-carboxyvinyltransferase (EC 2.5.1.19). Genes: aroA (LMG28614_03891, A0A6S7BKC2)
  3-phosphoshikimate + phosphoenolpyruvate = 5-O-(1-carboxyvinyl)-3-phosphoshikimate + phosphate [RHEA:21256]
Step 7 of 7: chorismate synthase (EC 4.2.3.5). Genes: aroC (LMG28614_05343, A0A6S7BWB7)
  5-O-(1-carboxyvinyl)-3-phosphoshikimate = chorismate + phosphate [RHEA:21020]
